Isopentenyl diphosphate biosynthesis via DXP pathway in Kaistia hirudinis

Class: Isoprenoid biosynthesis. Proteins placed by automatic annotation (unreviewed entries).

Sub-pathway: isopentenyl diphosphate from 1-deoxy-D-xylulose 5-phosphate
Step 1 of 6: 1-deoxy-D-xylulose-5-phosphate reductoisomerase (EC 1.1.1.267). Genes: dxr (GGR25_000057, A0A840AHW7)
  2-C-methyl-D-erythritol 4-phosphate + NADP(+) = 1-deoxy-D-xylulose 5-phosphate + NADPH + H(+) [RHEA:13717]
Step 3 of 6: 4-(cytidine 5'-diphospho)-2-C-methyl-D-erythritol kinase (EC 2.7.1.148). Genes: ispE (GGR25_001638, A0A840AJT8)
  4-CDP-2-C-methyl-D-erythritol + ATP = 4-CDP-2-C-methyl-D-erythritol 2-phosphate + ADP + H(+) [RHEA:18437]
Step 4 of 6: 2-C-methyl-D-erythritol 2,4-cyclodiphosphate synthase (EC 4.6.1.12); 2-C-methyl-D-erythritol 4-phosphate cytidylyltransferase (EC 2.7.7.60). Genes: ispDF (GGR25_000706, A0A840AKW7)
  4-CDP-2-C-methyl-D-erythritol 2-phosphate = 2-C-methyl-D-erythritol 2,4-cyclic diphosphate + CMP [RHEA:23864]
  2-C-methyl-D-erythritol 4-phosphate + CTP + H(+) = 4-CDP-2-C-methyl-D-erythritol + diphosphate [RHEA:13429]
Step 5 of 6: (E)-4-hydroxy-3-methylbut-2-enyl-diphosphate synthase (flavodoxin) (EC 1.17.7.3). Genes: ispG (GGR25_001216, A0A840AMB7)
  (2E)-4-hydroxy-3-methylbut-2-enyl diphosphate + oxidized [flavodoxin] + H2O + 2 H(+) = 2-C-methyl-D-erythritol 2,4-cyclic diphosphate + reduced [flavodoxin] [RHEA:43604]
Step 6 of 6: 4-hydroxy-3-methylbut-2-enyl diphosphate reductase (EC 1.17.7.4). Genes: ispH (GGR25_001603, A0A840AMQ5)
  isopentenyl diphosphate + 2 oxidized [2Fe-2S]-[ferredoxin] + H2O = (2E)-4-hydroxy-3-methylbut-2-enyl diphosphate + 2 reduced [2Fe-2S]-[ferredoxin] + 2 H(+) [RHEA:24488]
  dimethylallyl diphosphate + 2 oxidized [2Fe-2S]-[ferredoxin] + H2O = (2E)-4-hydroxy-3-methylbut-2-enyl diphosphate + 2 reduced [2Fe-2S]-[ferredoxin] + 2 H(+) [RHEA:24825]
